ENSPTRG00000051462
Organism: Pan troglodytes

Ligands in cell-cell communication lists:
- ENSPTRG00000051462: listed by ConnectomeDB2025; inferred from the human pair; PMID 25171406